# N-Glycan biosynthesis - Mesocricetus auratus (golden hamster)
KEGG pathway maua00510
Organism: Mesocricetus auratus (golden hamster) (Eukaryotes > Animals > Mammals > Rodents)
Genes are placed on KEGG's reference pathway by orthology. The organism may not use every step.
Class: Metabolism > Glycan biosynthesis and metabolism

## N-glycan biosynthesis, complex type (module M00075, complete in this genome)
1) (GlcNAc)3 (Man)5 (Asn)1 => (GlcNAc)3 (Man)3 (Asn)1. G00013 + 2 H2O <=> G00014 + 2 alpha-D-Mannose (R05984, EC 3.2.1.114). Catalysed by alpha-mannosidase II: Man2a1 (101827164), Man2a2 (101828565).
2) (GlcNAc)3 (Man)3 (Asn)1 => (GlcNAc)4 (Man)3 (Asn)1. UDP-N-acetyl-D-glucosamine + G00014 <=> UDP + G00015 (R05985, EC 2.4.1.143). Catalysed by alpha-1,6-mannosyl-glycoprotein beta-1,2-N-acetylglucosaminyltransferase: Mgat2 (101841345).
3) (GlcNAc)4 (Man)3 (Asn)1 => (GlcNAc)5 (Man)3 (Asn)1. UDP-N-acetyl-D-glucosamine + G00015 <=> UDP + G00019 (R05986, EC 2.4.1.144). Catalysed by beta-1,4-mannosyl-glycoprotein beta-1,4-N-acetylglucosaminyltransferase: Mgat3 (101833726).
4) From the product of step 2: (GlcNAc)4 (Man)3 (Asn)1 => (GlcNAc)5 (Man)3 (Asn)1. UDP-N-acetyl-D-glucosamine + G00015 <=> UDP + G00020 (R05987, EC 2.4.1.145). Catalysed by alpha-1,3-mannosylglycoprotein beta-1,4-N-acetylglucosaminyltransferase A/B: Mgat4a (101824538), Mgat4b (101829522), Mgat4d (101835520).
5) (GlcNAc)5 (Man)3 (Asn)1 => (GlcNAc)6 (Man)3 (Asn)1. UDP-N-acetyl-D-glucosamine + G00020 <=> UDP + G00021 (R05991, EC 2.4.1.155). Catalysed by alpha-1,3(6)-mannosylglycoprotein beta-1,6-N-acetyl-glucosaminyltransferase: Mgat5 (101823312); mannosyl alpha-1,6-glycoprotein beta-1,6-N-acetyl-glucosaminyltransferase, isozyme B: Mgat5b (101830504).
6) (GlcNAc)6 (Man)3 (Asn)1 => (GlcNAc)7 (Man)3 (Asn)1. UDP-N-acetyl-D-glucosamine + G00021 <=> UDP + G00022 (R05992, EC 2.4.1.201). Catalysed by alpha-1,3-mannosylglycoprotein beta-1,4-N-acetylglucosaminyltransferase C: Mgat4c (101839717).
7) From the product of step 2: (GlcNAc)4 (Man)3 (Asn)1 => Core fucose. GDP-L-fucose + G00015 <=> GDP + Core fucose (R05988, EC 2.4.1.68). Catalysed by glycoprotein 6-alpha-L-fucosyltransferase: Fut8 (101828275).
8) Core fucose => (Gal)2 (GlcNAc)4 (LFuc)1 (Man)3 (Asn)1. 2 UDP-D-galactose + Core fucose <=> 2 UDP + G00017 (R05989, EC 2.4.1.38). Catalysed by beta-1,4-galactosyltransferase 1: B4galt1 (101824894); beta-1,4-galactosyltransferase 2: B4galt2 (101834502); beta-1,4-galactosyltransferase 3: B4galt3 (101839798).
9) (Gal)2 (GlcNAc)4 (LFuc)1 (Man)3 (Asn)1 => DS 3. 2 CMP-N-acetylneuraminate + G00017 <=> 2 CMP + DS 3 (R05990, EC 2.4.3.1). Catalysed by beta-galactoside alpha-2,6-sialyltransferase (sialyltransferase 1): St6gal1 (101823546).

## N-glycan precursor trimming (module M00073, complete in this genome)
1) (Glc)3 (GlcNAc)2 (Man)9 (Asn)1 => (Glc)2 (GlcNAc)2 (Man)9 (Asn)1. H2O + G00009 <=> beta-D-Glucose + G00171 (R05979, EC 3.2.1.106). Catalysed by mannosyl-oligosaccharide glucosidase: Mogs (101835788).
2) (Glc)2 (GlcNAc)2 (Man)9 (Asn)1 => (Glc)1 (GlcNAc)2 (Man)9 (Asn)1. H2O + G00171 <=> D-Glucose + G00010 (R05980, EC 3.2.1.207). Catalysed by mannosyl-oligosaccharide alpha-1,3-glucosidase: Ganab (101823234).
3) (Glc)1 (GlcNAc)2 (Man)9 (Asn)1 => (GlcNAc)2 (Man)9 (Asn)1. H2O + G00010 <=> D-Glucose + G00011 (R05981, EC 3.2.1.207). Catalysed by mannosyl-oligosaccharide alpha-1,3-glucosidase: Ganab.
4) (GlcNAc)2 (Man)9 (Asn)1 => (GlcNAc)2 (Man)8 (Asn)1. H2O + G00011 <=> D-Mannose + G10694 (R06722, EC 3.2.1.209). Catalysed by endoplasmic reticulum Man9GlcNAc2 1,2-alpha-mannosidase: Man1b1 (101844958).
5) (GlcNAc)2 (Man)8 (Asn)1 => (GlcNAc)2 (Man)5 (Asn)1. G10694 + 3 H2O <=> G00012 + 3 D-Mannose (R12479, EC 3.2.1.113). Catalysed by mannosyl-oligosaccharide alpha-1,2-mannosidase: Man1a1 (101823733), Man1c1 (101835088), Man1a2 (101839838).

## N-glycan precursor biosynthesis (module M00055, partly present)
1) Dolichyl phosphate => N-Acetyl-D-glucosaminyldiphosphodolichol. UDP-N-acetyl-alpha-D-glucosamine + Dolichyl phosphate <=> UMP + N-Acetyl-D-glucosaminyldiphosphodolichol (R05969, EC 2.7.8.15). Catalysed by UDP-N-acetylglucosamine--dolichyl-phosphate N-acetylglucosaminephosphotransferase: Dpagt1 (101829065).
2) N-Acetyl-D-glucosaminyldiphosphodolichol => N,N'-Chitobiosyldiphosphodolichol. UDP-N-acetyl-D-glucosamine + N-Acetyl-D-glucosaminyldiphosphodolichol <=> UDP + N,N'-Chitobiosyldiphosphodolichol (R05970, EC 2.4.1.141). Catalysed by beta-1,4-N-acetylglucosaminyltransferase: Alg13 (101826994), 101843117.
3) N,N'-Chitobiosyldiphosphodolichol => (GlcNAc)2 (Man)1 (PP-Dol)1. GDP-D-mannose + N,N'-Chitobiosyldiphosphodolichol <=> GDP + G00003 (R05972, EC 2.4.1.142). Catalysed by beta-1,4-mannosyltransferase: Alg1 (101844853).
4) (GlcNAc)2 (Man)1 (PP-Dol)1 => (GlcNAc)2 (Man)2 (PP-Dol)1. GDP-D-mannose + G00003 <=> GDP + G00004 (R05973, EC 2.4.1.132). Catalysed by alpha-1,3/alpha-1,6-mannosyltransferase: Alg2 (101839398).
5) (GlcNAc)2 (Man)2 (PP-Dol)1 => (GlcNAc)2 (Man)3 (PP-Dol)1. GDP-D-mannose + G00004 <=> GDP + G00005 (R06238, EC 2.4.1.257). Catalysed by alpha-1,3/alpha-1,6-mannosyltransferase: Alg2.
6) (GlcNAc)2 (Man)3 (PP-Dol)1 => (GlcNAc)2 (Man)4 (PP-Dol)1. G00005 + GDP-D-mannose <=> G10526 + GDP (R06127, EC 2.4.1.131). Catalysed by alpha-1,2-mannosyltransferase: Alg11 (101836862).
7) (GlcNAc)2 (Man)4 (PP-Dol)1 => (GlcNAc)2 (Man)5 (PP-Dol)1. G10526 + GDP-D-mannose <=> G00006 + GDP (R06128, EC 2.4.1.131). Catalysed by alpha-1,2-mannosyltransferase: Alg11.
8) (GlcNAc)2 (Man)5 (PP-Dol)1 => (GlcNAc)2 (Man)6 (PP-Dol)1. Dolichyl phosphate D-mannose + G00006 <=> Dolichyl phosphate + G10595 (R06258, EC 2.4.1.258). Catalysed by alpha-1,3-mannosyltransferase: Alg3 (101831843).
9) (GlcNAc)2 (Man)6 (PP-Dol)1 => (GlcNAc)2 (Man)7 (PP-Dol)1. Dolichyl phosphate D-mannose + G10595 <=> Dolichyl phosphate + G10596 (R06259, EC 2.4.1.259). Catalysed by alpha-1,2-mannosyltransferase: Alg9 (101829066).
10) (GlcNAc)2 (Man)7 (PP-Dol)1 => (GlcNAc)2 (Man)8 (PP-Dol)1. Dolichyl phosphate D-mannose + G10596 <=> Dolichyl phosphate + G10597 (R06260, EC 2.4.1.260). Catalysed by alpha-1,6-mannosyltransferase: Alg12 (101830842).
11) (GlcNAc)2 (Man)8 (PP-Dol)1 => (GlcNAc)2 (Man)9 (PP-Dol)1. Dolichyl phosphate D-mannose + G10597 <=> Dolichyl phosphate + G00007 (R06261, EC 2.4.1.261). Catalysed by alpha-1,2-mannosyltransferase: Alg9.
12) From the substrate of step 1: Dolichyl phosphate => Dolichyl beta-D-glucosyl phosphate. UDP-glucose + Dolichyl phosphate <=> UDP + Dolichyl beta-D-glucosyl phosphate (R01005, EC 2.4.1.117). Catalysed by dolichyl-phosphate beta-glucosyltransferase: Alg5 (101830255).
13) Dolichyl beta-D-glucosyl phosphate + (GlcNAc)2 (Man)9 (PP-Dol)1 => (Glc)1 (GlcNAc)2 (Man)9 (PP-Dol)1. Dolichyl D-glucosyl phosphate + G00007 <=> Dolichyl phosphate + G10598 (R06262, EC 2.4.1.267). Catalysed by alpha-1,3-glucosyltransferase: Alg6 (101834727).
14) (Glc)1 (GlcNAc)2 (Man)9 (PP-Dol)1 => (Glc)2 (GlcNAc)2 (Man)9 (PP-Dol)1. Dolichyl D-glucosyl phosphate + G10598 <=> Dolichyl phosphate + G10599 (R06263, EC 2.4.1.265). Catalysed by alpha-1,3-glucosyltransferase: Alg8 (101843870).
15) (Glc)2 (GlcNAc)2 (Man)9 (PP-Dol)1 => (Glc)3 (GlcNAc)2 (Man)9 (PP-Dol)1. Dolichyl D-glucosyl phosphate + G10599 <=> Dolichyl phosphate + G00008 (R06264, EC 2.4.1.256). Catalysed by alpha-1,2-glucosyltransferase: 101841249.

## Further reactions
  (Glc)3 (GlcNAc)2 (Man)9 (PP-Dol)1 + Protein asparagine => Dolichyl diphosphate + (Glc)3 (GlcNAc)2 (Man)9 (Asn)1. Protein asparagine + G00008 <=> Dolichyl diphosphate + G00009 (R05976, EC 2.4.99.18). Catalysed by dolichyl-diphosphooligosaccharide---protein glycosyltransferase subunit 4: Ost4 (101840653); dolichyl-diphosphooligosaccharide---protein glycosyltransferase: Stt3b (101841193), Stt3a (101843648); dolichyl-diphosphooligosaccharide---protein glycosyltransferase subunit 1 (ribophorin I): Rpn1 (101832628); dolichyl-diphosphooligosaccharide---protein glycosyltransferase subunit 2 (ribophorin II): Rpn2 (101835110); dolichyl-diphosphooligosaccharide---protein glycosyltransferase subunit DAD1/OST2: Dad1 (101827723); dolichyl-diphosphooligosaccharide---protein glycosyltransferase subunit DDOST/WBP1: Ddost (101830006); dolichyl-diphosphooligosaccharide---protein glycosyltransferase subunit MAGT1/TUSC3: Magt1 (101829935), Tusc3 (101836781); oligosaccharyltransferase complex subunit OSTC: Ostc (101824109); transmembrane protein 258: 101828252, 101833128, Tmem258 (101843805); dolichyl-diphosphooligosaccharide--protein glycosyltransferase subunit KCP2: Krtcap2 (101836736).
  Dolichol => Dolichyl phosphate. CTP + Dolichol <=> CDP + Dolichyl phosphate (R01018, EC 2.7.1.108). Catalysed by dolichol kinase: Dolk (101828147).
  GDP-mannose + Dolichyl phosphate => Dolichyl phosphate D-mannose. GDP-mannose + Dolichyl phosphate <=> GDP + Dolichyl phosphate D-mannose (R01009, EC 2.4.1.83). Catalysed by dolichol-phosphate mannosyltransferase: Dpm1 (101844665), 106021396; dolichol phosphate-mannose biosynthesis regulatory protein: Dpm2 (101838306); dolichol-phosphate mannosyltransferase subunit 3: 101824701, Dpm3 (101837000).
  (GlcNAc)2 (Man)5 (Asn)1 => (GlcNAc)3 (Man)5 (Asn)1. UDP-N-acetyl-D-glucosamine + G00012 <=> UDP + G00013 (R05983, EC 2.4.1.101). Catalysed by alpha-1,3-mannosyl-glycoprotein beta-1,2-N-acetylglucosaminyltransferase: 121136501, Mgat1 (121141311).
  Dolichyl diphosphate => Dolichyl phosphate. Dolichyl diphosphate + H2O <=> Dolichyl phosphate + Orthophosphate (R01004, EC 3.6.1.43). Catalysed by dolichyldiphosphatase: Dolpp1 (101829219).
  Polyprenol => Dolichol. Dolichol + NADP+ <=> Polyprenol + NADPH + H+ (R12299, EC 1.3.1.94). Catalysed by 3-oxo-5-alpha-steroid 4-dehydrogenase 3 / polyprenol reductase: Srd5a3 (101843963).
  Polyprenol => ditrans,polycis-Polyprenal. Polyprenol + NAD+ <=> ditrans,polycis-Polyprenal + NADH + H+ (R13402, EC 1.1.1.441). Catalysed by polyprenol dehydrogenase [NAD(P)H]: Dhrsx (121136418).
  ditrans,polycis-Polyprenal => Dolichal. Dolichal + NADP+ <=> ditrans,polycis-Polyprenal + NADPH + H+ (R13444, EC 1.3.1.94). Catalysed by 3-oxo-5-alpha-steroid 4-dehydrogenase 3 / polyprenol reductase: Srd5a3.
  Dolichal => Dolichol. Dolichol + NADP+ <=> Dolichal + NADPH + H+ (R13403, EC 1.1.1.441). Catalysed by polyprenol dehydrogenase [NAD(P)H]: Dhrsx.

## Interactions and regulation (reference wiring, genes placed by orthology)
  Key: -> activation, -| inhibition, => induced expression, =| repressed expression, --- binding, -+- dissociation, ..> indirect effect, -/- lost interaction, ... state change.
  Man1b1 is linked to Man1a1/Man1c1/Man1a2 (relation type not given)
  Man1a1/Man1c1/Man1a2 is linked to Mgat1/121136501 [MGAT1] (relation type not given)

## Other genes on the map
  St6gal2 (101840738): LOW QUALITY PROTEIN: beta-galactoside alpha-2,6-sialyltransferase 2 [K00779; EC 2.4.3.1]

## Modules complete in this genome
  N-glycosylation by oligosaccharyltransferase (M00072)
  N-glycan precursor trimming (M00073)
  N-glycan biosynthesis, complex type (M00075)
